Butanoate metabolism - Lederbergia lenta
KEGG pathway blen00650
Organism: Lederbergia lenta (Prokaryotes > Bacteria > Bacilli > Lederbergia)
The steps and any description are KEGG's general ones. This genome's genes are matched to them by orthology.
Class: Metabolism > Carbohydrate metabolism

[Reactions]
  Acetyl-CoA <=> Acetoacetyl-CoA. 2 Acetyl-CoA <=> CoA + Acetoacetyl-CoA (R00238, EC 2.3.1.9). Catalysed by acetyl-CoA C-acetyltransferase: NCTC4824_01063, mmgA (NCTC4824_03907).
  (S)-3-Hydroxy-3-methylglutaryl-CoA => Acetoacetate + Acetyl-CoA. (S)-3-Hydroxy-3-methylglutaryl-CoA <=> Acetyl-CoA + Acetoacetate (R01360, EC 4.1.3.4). Catalysed by hydroxymethylglutaryl-CoA lyase: yngG (NCTC4824_01805).
  Acetoacetate <=> Acetoacetyl-CoA. Succinyl-CoA + Acetoacetate <=> Succinate + Acetoacetyl-CoA (R00410, EC 2.8.3.5). Catalysed by 3-oxoacid CoA-transferase subunit A: scoA (NCTC4824_01808); 3-oxoacid CoA-transferase subunit B: scoB (NCTC4824_01809).
  Acetoacetate => Acetoacetyl-CoA. ATP + Acetoacetate + CoA <=> AMP + Diphosphate + Acetoacetyl-CoA (R01357, EC 6.2.1.16). Catalysed by acetoacetyl-CoA synthetase: acsA_1 (NCTC4824_01059).
  Succinate <=> Fumarate. Quinone + Succinate <=> Hydroquinone + Fumarate (R02164, EC 1.3.5.1). Catalysed by succinate dehydrogenase flavoprotein subunit: frdA (NCTC4824_01450); succinate dehydrogenase iron-sulfur subunit: frdB (NCTC4824_01451); succinate dehydrogenase cytochrome b subunit: sdhC (NCTC4824_01449).
  Pyruvate => Acetyl-CoA. Acetyl-CoA + Formate <=> CoA + Pyruvate (R00212, EC 2.3.1.54). Catalysed by formate C-acetyltransferase: pflB (NCTC4824_00229).
  Pyruvate => (S)-2-Acetolactate. (S)-2-Acetolactate + CO2 <=> 2 Pyruvate (R00226, EC 2.2.1.6). Catalysed by acetolactate synthase I/II/III large subunit: ilvB_1 (NCTC4824_00491), ilvB_2 (NCTC4824_02091); acetolactate synthase I/III small subunit: ilvH (NCTC4824_00492).
  (R)-Acetoin <=> (R,R)-Butane-2,3-diol. (R,R)-Butane-2,3-diol + NAD+ <=> (R)-Acetoin + NADH + H+ (R02946, EC 1.1.1.4). Catalysed by (R,R)-butanediol dehydrogenase / meso-butanediol dehydrogenase / diacetyl reductase: gutB_1 (NCTC4824_00818); meso-butanediol dehydrogenase / (S,S)-butanediol dehydrogenase / diacetyl reductase: budC (NCTC4824_01308).
  Diacetyl => (R)-Acetoin. (R)-Acetoin + NAD+ <=> Diacetyl + NADH + H+ (R02855, EC 1.1.1.303). Catalysed by (R,R)-butanediol dehydrogenase / meso-butanediol dehydrogenase / diacetyl reductase: gutB_1; meso-butanediol dehydrogenase / (S,S)-butanediol dehydrogenase / diacetyl reductase: budC.
  Diacetyl => (S)-Acetoin. Diacetyl + NADH + H+ <=> (S)-Acetoin + NAD+ (R09078, EC 1.1.1.304). Catalysed by meso-butanediol dehydrogenase / (S,S)-butanediol dehydrogenase / diacetyl reductase: budC.
  (S)-Acetoin <=> (S,S)-Butane-2,3-diol. (S,S)-Butane-2,3-diol + NAD+ <=> (S)-Acetoin + NADH + H+ (R03707, EC 1.1.1.76). Catalysed by meso-butanediol dehydrogenase / (S,S)-butanediol dehydrogenase / diacetyl reductase: budC.
  Butanoyl-CoA => Crotonoyl-CoA. Butanoyl-CoA + FAD <=> FADH2 + Crotonoyl-CoA (R01175, EC 1.3.8.1). Catalysed by butyryl-CoA dehydrogenase: acdA (NCTC4824_03904).
  Crotonoyl-CoA <=> (S)-3-Hydroxybutanoyl-CoA. (S)-3-Hydroxybutanoyl-CoA <=> Crotonoyl-CoA + H2O (R03026, EC 4.2.1.150). Catalysed by short-chain-enoyl-CoA hydratase: echA8_1 (NCTC4824_03012).
  (S)-3-Hydroxybutanoyl-CoA <=> Acetoacetyl-CoA. (S)-3-Hydroxybutanoyl-CoA + NADP+ <=> Acetoacetyl-CoA + NADPH + H+ (R01976, EC 1.1.1.157). Catalysed by 3-hydroxybutyryl-CoA dehydrogenase: hbd (NCTC4824_03906).
  (R)-3-Hydroxybutanoyl-CoA <=> Crotonoyl-CoA. (R)-3-Hydroxybutanoyl-CoA <=> Crotonoyl-CoA + H2O (R03027, EC 4.2.1.55). Catalysed by 3-hydroxybutyryl-CoA dehydratase: phaJ (NCTC4824_01401).
  meso-2,3-Butanediol <=> (S)-Acetoin. meso-2,3-Butanediol + NAD+ <=> (S)-Acetoin + NADH + H+ (R10504, EC 1.1.1.-). Catalysed by (R,R)-butanediol dehydrogenase / meso-butanediol dehydrogenase / diacetyl reductase: gutB_1.
  meso-2,3-Butanediol <=> (R)-Acetoin. meso-2,3-Butanediol + NAD+ <=> (R)-Acetoin + NADH + H+ (R10505, EC 1.1.1.-). Catalysed by meso-butanediol dehydrogenase / (S,S)-butanediol dehydrogenase / diacetyl reductase: budC.
